Isopentenyl diphosphate biosynthesis via DXP pathway in Actibacterium naphthalenivorans

Class: Isoprenoid biosynthesis. Proteins placed by automatic annotation (unreviewed entries).

Sub-pathway: isopentenyl diphosphate from 1-deoxy-D-xylulose 5-phosphate
Step 1 of 6: 1-deoxy-D-xylulose-5-phosphate reductoisomerase (EC 1.1.1.267). Genes: dxr (GGR17_001936, A0A840CJ27)
  2-C-methyl-D-erythritol 4-phosphate + NADP(+) = 1-deoxy-D-xylulose 5-phosphate + NADPH + H(+) [RHEA:13717]
Step 3 of 6: 4-(cytidine 5'-diphospho)-2-C-methyl-D-erythritol kinase (EC 2.7.1.148). Genes: ispE (GGR17_002509, A0A840CC14)
  4-CDP-2-C-methyl-D-erythritol + ATP = 4-CDP-2-C-methyl-D-erythritol 2-phosphate + ADP + H(+) [RHEA:18437]
Step 4 of 6: 2-C-methyl-D-erythritol 2,4-cyclodiphosphate synthase (EC 4.6.1.12); 2-C-methyl-D-erythritol 4-phosphate cytidylyltransferase (EC 2.7.7.60). Genes: ispDF (GGR17_002033, A0A840C8D4)
  4-CDP-2-C-methyl-D-erythritol 2-phosphate = 2-C-methyl-D-erythritol 2,4-cyclic diphosphate + CMP [RHEA:23864]
  2-C-methyl-D-erythritol 4-phosphate + CTP + H(+) = 4-CDP-2-C-methyl-D-erythritol + diphosphate [RHEA:13429]
Step 5 of 6: (E)-4-hydroxy-3-methylbut-2-enyl-diphosphate synthase (flavodoxin) (EC 1.17.7.3). Genes: ispG (GGR17_003037, A0A840CCZ0)
  (2E)-4-hydroxy-3-methylbut-2-enyl diphosphate + oxidized [flavodoxin] + H2O + 2 H(+) = 2-C-methyl-D-erythritol 2,4-cyclic diphosphate + reduced [flavodoxin] [RHEA:43604]
Step 6 of 6: 4-hydroxy-3-methylbut-2-enyl diphosphate reductase (EC 1.17.7.4). Genes: ispH (GGR17_001111, A0A840C8D1)
  isopentenyl diphosphate + 2 oxidized [2Fe-2S]-[ferredoxin] + H2O = (2E)-4-hydroxy-3-methylbut-2-enyl diphosphate + 2 reduced [2Fe-2S]-[ferredoxin] + 2 H(+) [RHEA:24488]
  dimethylallyl diphosphate + 2 oxidized [2Fe-2S]-[ferredoxin] + H2O = (2E)-4-hydroxy-3-methylbut-2-enyl diphosphate + 2 reduced [2Fe-2S]-[ferredoxin] + 2 H(+) [RHEA:24825]
